Gut microbiome atlas model msp_0605: Chloroalkane and chloroalkene degradation
Organism: unclassified Oscillospiraceae (metagenomic species pangenome msp_0605)
6 reactions.
The model file names no subsystems; reactions are grouped by the subsystem or pathway that their identifiers have in BiGG, VMH, KEGG or MetaCyc, so a group may be only a fragment of its pathway.

1. 1,2-Dichloroethane halidohydrolase, EC 3.8.1.5
   H2O + Dutch liquid <=> H+ + Cl- + 2-Chloroethanol  (cytosol)

2. trans-1,3-Dichloropropene chlorohydrolase, EC 3.8.1.5
   H2O + trans-1,3-Dichloropropene <=> H+ + Cl- + trans-3-Chloro-2-propene-1-ol  (cytosol)

3. cis-1,3-Dichloropropene chlorohydrolase, EC 3.8.1.5
   H2O + cis-1,3-Dichloropropene <=> H+ + Cl- + cis-3-Chloro-2-propene-1-ol  (cytosol)

4. cis-3-Chloro-2-propene-1-ol:NAD+ oxidoreductase, EC 1.1.1.1
   NAD + cis-3-Chloro-2-propene-1-ol <=> NADH + H+ + cis-3-Chloroallyl aldehyde  (cytosol)

5. trans-3-Chloro-2-propene-1-ol:NAD+ oxidoreductase, EC 1.1.1.1
   NAD + trans-3-Chloro-2-propene-1-ol <=> NADH + H+ + 3-Chloroallyl aldehyde  (cytosol)

6. rxn06926, EC 1.18.6.1
   H2O + ATP + H+ + Ethyne + Reducedferredoxin <=> ADP + Phosphate + Ethylene + Oxidizedferredoxin  (cytosol)